Glycerophospholipid metabolism in Micromonospora coxensis DSM 45161
Subsystem of EMBL GEMs Micromonospora coxensis DSM 45161, a genome-scale metabolic model of Micromonospora coxensis DSM 45161. It holds 95 reactions and 19 genes.
The model file names no subsystems; reactions are grouped by the subsystem or pathway that their identifiers have in BiGG, VMH, KEGG or MetaCyc, so a group may be only a fragment of its pathway.

reaction | equation | compartment | EC | gene rule | PMID
2-acyl-glycerophospho-ethanolamine acyltransferase (n-C14:1) | 2-Acyl-sn-glycero-3-phosphoethanolamine (n-C14:1) + ATP + Tetradecenoate (n-C14:1) -> AMP + Phosphatidylethanolamine (ditetradec-7-enoyl, n-C14:1) + Diphosphate | cytosol | - | WP_088978038.1 or WP_088979306.1 | -
2-acyl-glycerophospho-ethanolamine acyltransferase (n-C16:0) | 2-Acyl-sn-glycero-3-phosphoethanolamine (n-C16:0) + ATP + Hexadecanoate (n-C16:0) -> AMP + Phosphatidylethanolamine (dihexadecanoyl, n-C16:0) + Diphosphate | cytosol | 2.3.1.40 | WP_088978038.1 or WP_088979306.1 | -
2-acyl-glycerophospho-ethanolamine acyltransferase (n-C18:0) | 2-Acyl-sn-glycero-3-phosphoethanolamine (n-C18:0) + ATP + Octadecanoate (n-C18:0) -> AMP + Phosphatidylethanolamine (dioctadecanoyl, n-C18:0) + Diphosphate | cytosol | 2.3.1.40 | WP_088978038.1 or WP_088979306.1 | -
2-acyl-glycerophospho-glycerol acyltransferase (n-C12:0) | 2-Acyl-sn-glycero-3-phosphoglycerol (n-C12:0) + ATP + Dodecanoate (n-C12:0) -> AMP + Phosphatidylglycerol (didodecanoyl, n-C12:0) + Diphosphate | cytosol | - | WP_088978038.1 or WP_088979306.1 | -
2-acyl-glycerophospho-glycerol acyltransferase (n-C14:0) | 2-Acyl-sn-glycero-3-phosphoglycerol (n-C14:0) + ATP + Tetradecanoate (n-C14:0) -> AMP + Phosphatidylglycerol (ditetradecanoyl, n-C14:0) + Diphosphate | cytosol | - | WP_088978038.1 or WP_088979306.1 | -
2-acyl-glycerophospho-glycerol acyltransferase (n-C14:1) | 2-Acyl-sn-glycero-3-phosphoglycerol (n-C14:1) + ATP + Tetradecenoate (n-C14:1) -> AMP + Phosphatidylglycerol (ditetradec-7-enoyl, n-C14:1) + Diphosphate | cytosol | - | WP_088978038.1 or WP_088979306.1 | -
2-acyl-glycerophospho-glycerol acyltransferase (n-C16:0) | 2-Acyl-sn-glycero-3-phosphoglycerol (n-C16:0) + ATP + Hexadecanoate (n-C16:0) -> AMP + Phosphatidylglycerol (dihexadecanoyl, n-C16:0) + Diphosphate | cytosol | - | WP_088978038.1 or WP_088979306.1 | -
2-acyl-glycerophospho-glycerol acyltransferase (n-C18:0) | 2-Acyl-sn-glycero-3-phosphoglycerol (n-C18:0) + ATP + Octadecanoate (n-C18:0) -> AMP + Phosphatidylglycerol (dioctadecanoyl, n-C18:0) + Diphosphate | cytosol | - | WP_088978038.1 or WP_088979306.1 | -
2-acyl-glycerophospho-glycerol acyltransferase (n-C18:1) | 2-Acyl-sn-glycero-3-phosphoglycerol (n-C18:1) + ATP + Octadecenoate (n-C18:1) -> AMP + Phosphatidylglycerol (dioctadec-11-enoyl, n-C18:1) + Diphosphate | cytosol | - | WP_088978038.1 or WP_088979306.1 | -
Acyl-(acyl carrier protein):phosphate acyltransferase (C12:0) | Dodecanoyl-ACP (n-C12:0ACP) + H+ + Phosphate -> Acyl carrier protein + Dodecanoly-phosphate (n-C12:0) | cytosol | - | WP_088977865.1 | -
Acyl-phosphate:glycerol-3-phosphate acyltransferase (C12:0) | Dodecanoly-phosphate (n-C12:0) + Glycerol 3-phosphate -> 1-dodecanoyl-sn-glycerol 3-phosphate + H+ + Phosphate | cytosol | - | - | -
1-tetradecanoyl-sn-glycerol 3-phosphate O-acyltransferase (n-C12:0) | 1-dodecanoyl-sn-glycerol 3-phosphate + Dodecanoyl-ACP (n-C12:0ACP) -> Acyl carrier protein + 1,2-didodecanoyl-sn-glycerol 3-phosphate | cytosol | 2.3.1.51 | WP_088975866.1 | -
CDP-diacylglycerol synthetase (n-C12:0) | CTP + H+ + 1,2-didodecanoyl-sn-glycerol 3-phosphate -> CDP-1,2-didodecanoylglycerol + Diphosphate | cytosol | 2.7.7.41 | WP_088979605.1 | -
Phosphatidylserine syntase (n-C12:0) | CDP-1,2-didodecanoylglycerol + L-Serine -> CMP + H+ + Phosphatidylserine (didodecanoyl, n-C12:0) | cytosol | 2.7.8.8 | WP_088976031.1 | -
Phosphatidylserine decarboxylase (n-C12:0) | H+ + Phosphatidylserine (didodecanoyl, n-C12:0) -> CO2 + Phosphatidylethanolamine (didodecanoyl, n-C12:0) | cytosol | 4.1.1.65 | WP_088976030.1 | -
Acyl-(acyl carrier protein):phosphate acyltransferase (C14:0) | H+ + Myristoyl-ACP (n-C14:0ACP) + Phosphate -> Acyl carrier protein + Tetradecanoyl-phosphate (n-C14:0) | cytosol | - | WP_088977865.1 | -
Acyl-phosphate:glycerol-3-phosphate acyltransferase (C14:0) | Glycerol 3-phosphate + Tetradecanoyl-phosphate (n-C14:0) -> 1-tetradecanoyl-sn-glycerol 3-phosphate + H+ + Phosphate | cytosol | - | - | -
1-tetradecanoyl-sn-glycerol 3-phosphate O-acyltransferase (n-C14:0) | 1-tetradecanoyl-sn-glycerol 3-phosphate + Myristoyl-ACP (n-C14:0ACP) -> Acyl carrier protein + 1,2-ditetradecanoyl-sn-glycerol 3-phosphate | cytosol | 2.3.1.51 | WP_088975866.1 | -
CDP-diacylglycerol synthetase (n-C14:0) | CTP + H+ + 1,2-ditetradecanoyl-sn-glycerol 3-phosphate -> CDP-1,2-ditetradecanoylglycerol + Diphosphate | cytosol | 2.7.7.41 | WP_088979605.1 | -
Phosphatidylserine syntase (n-C14:0) | CDP-1,2-ditetradecanoylglycerol + L-Serine -> CMP + H+ + Phosphatidylserine (ditetradecanoyl, n-C14:0) | cytosol | - | WP_088976031.1 | -
Phosphatidylserine decarboxylase (n-C14:0) | H+ + Phosphatidylserine (ditetradecanoyl, n-C14:0) -> CO2 + Phosphatidylethanolamine (ditetradecanoyl, n-C14:0) | cytosol | - | WP_088976030.1 | -
Acyl-(acyl carrier protein):phosphate acyltransferase (C14:1) | H+ + Phosphate + Cis-tetradec-7-enoyl-[acyl-carrier protein] (n-C14:1) -> Acyl carrier protein + Tetradecanoyl-phosphate (n-C14:1) | cytosol | - | WP_088977865.1 | -
Acyl-phosphate:glycerol-3-phosphate acyltransferase (C14:1) | Glycerol 3-phosphate + Tetradecanoyl-phosphate (n-C14:1) -> 1-tetradec-7-enoyl-sn-glycerol 3-phosphate + H+ + Phosphate | cytosol | - | - | -
1-tetradec-7-enoyl-sn-glycerol 3-phosphate O-acyltransferase (n-C14:1) | 1-tetradec-7-enoyl-sn-glycerol 3-phosphate + Cis-tetradec-7-enoyl-[acyl-carrier protein] (n-C14:1) -> Acyl carrier protein + 1,2-ditetradec-7-enoyl-sn-glycerol 3-phosphate | cytosol | 2.3.1.51 | WP_088975866.1 | -
Acyl-(acyl carrier protein):phosphate acyltransferase (C16:0) | H+ + Palmitoyl-ACP (n-C16:0ACP) + Phosphate -> Acyl carrier protein + Hexadecanoyl-phosphate (n-C16:0) | cytosol | - | WP_088977865.1 | -
Acyl-phosphate:glycerol-3-phosphate acyltransferase (C16:0) | Glycerol 3-phosphate + Hexadecanoyl-phosphate (n-C16:0) -> 1-hexadecanoyl-sn-glycerol 3-phosphate + H+ + Phosphate | cytosol | - | - | -
1-hexadecanoyl-sn-glycerol 3-phosphate O-acyltransferase (n-C16:0) | 1-hexadecanoyl-sn-glycerol 3-phosphate + Palmitoyl-ACP (n-C16:0ACP) -> Acyl carrier protein + 1,2-dihexadecanoyl-sn-glycerol 3-phosphate | cytosol | 2.3.1.51 | WP_088975312.1 or WP_088975866.1 or WP_088979405.1 | -
CDP-diacylglycerol synthetase (n-C16:0) | CTP + H+ + 1,2-dihexadecanoyl-sn-glycerol 3-phosphate -> CDP-1,2-dihexadecanoylglycerol + Diphosphate | cytosol | 2.7.7.41 | WP_088977909.1 or WP_088979605.1 | -
Phosphatidylglycerol synthase (n-C16:0) | CDP-1,2-dihexadecanoylglycerol + Glycerol 3-phosphate -> CMP + H+ + Phosphatidylglycerophosphate (dihexadecanoyl, n-C16:0) | cytosol | 2.7.8.5 | WP_088974243.1 or WP_088977988.1 | -
Phosphatidylserine syntase (n-C16:0) | CDP-1,2-dihexadecanoylglycerol + L-Serine -> CMP + H+ + Phosphatidylserine (dihexadecanoyl, n-C16:0) | cytosol | 2.7.8.8 | WP_088976031.1 | -
Phosphatidylserine decarboxylase (n-C16:0) | H+ + Phosphatidylserine (dihexadecanoyl, n-C16:0) -> CO2 + Phosphatidylethanolamine (dihexadecanoyl, n-C16:0) | cytosol | 4.1.1.65 | WP_088976030.1 | -
Acyl-(acyl carrier protein):phosphate acyltransferase (C16:1) | H+ + Cis-hexadec-9-enoyl-[acyl-carrier protein] (n-C16:1) + Phosphate -> Acyl carrier protein + Hexadecanoyl-phosphate (n-C16:1) | cytosol | - | WP_088977865.1 | -
Acyl-phosphate:glycerol-3-phosphate acyltransferase (C16:1) | Glycerol 3-phosphate + Hexadecanoyl-phosphate (n-C16:1) -> 1-hexadec-9-enoyl-sn-glycerol 3-phosphate + H+ + Phosphate | cytosol | - | - | -
1-hexadec-7-enoyl-sn-glycerol 3-phosphate O-acyltransferase (n-C16:1) | 1-hexadec-9-enoyl-sn-glycerol 3-phosphate + Cis-hexadec-9-enoyl-[acyl-carrier protein] (n-C16:1) -> Acyl carrier protein + 1,2-dihexadec-9-enoyl-sn-glycerol 3-phosphate | cytosol | 2.3.1.51 | WP_088975866.1 or WP_088979405.1 | -
CDP-diacylglycerol synthetase (n-C16:1) | CTP + H+ + 1,2-dihexadec-9-enoyl-sn-glycerol 3-phosphate -> CDP-1,2-dihexadec-9-enoylglycerol + Diphosphate | cytosol | 2.7.7.41 | WP_088979605.1 | -
Phosphatidylserine syntase (n-C16:1) | CDP-1,2-dihexadec-9-enoylglycerol + L-Serine -> CMP + H+ + Phosphatidylserine (dihexadec-9-enoyl, n-C16:1) | cytosol | 2.7.8.8 | WP_088976031.1 | -
Phosphatidylserine decarboxylase (n-C16:1) | H+ + Phosphatidylserine (dihexadec-9-enoyl, n-C16:1) -> CO2 + Phosphatidylethanolamine (dihexadec-9enoyl, n-C16:1) | cytosol | 4.1.1.65 | WP_088976030.1 | -
Acyl-(acyl carrier protein):phosphate acyltransferase (C18:0) | H+ + Octadecanoyl-ACP (n-C18:0ACP) + Phosphate -> Acyl carrier protein + Octadecanoyl-phosphate (n-C18:0) | cytosol | - | WP_088977865.1 | -
Acyl-phosphate:glycerol-3-phosphate acyltransferase (C18:0) | Glycerol 3-phosphate + Octadecanoyl-phosphate (n-C18:0) -> 1-octadecanoyl-sn-glycerol 3-phosphate + H+ + Phosphate | cytosol | - | - | -
1-octadecanoyl-sn-glycerol 3-phosphate O-acyltransferase (n-C18:0) | 1-octadecanoyl-sn-glycerol 3-phosphate + Octadecanoyl-ACP (n-C18:0ACP) -> Acyl carrier protein + 1,2-dioctadecanoyl-sn-glycerol 3-phosphate | cytosol | 2.3.1.51 | WP_088975866.1 or WP_088979405.1 | -
CDP-diacylglycerol synthetase (n-C18:0) | CTP + H+ + 1,2-dioctadecanoyl-sn-glycerol 3-phosphate -> CDP-1,2-dioctadecanoylglycerol + Diphosphate | cytosol | 2.7.7.41 | WP_088979605.1 | -
Phosphatidylserine syntase (n-C18:0) | CDP-1,2-dioctadecanoylglycerol + L-Serine -> CMP + H+ + Phosphatidylserine (dioctadecanoyl, n-C18:0) | cytosol | 2.7.8.8 | WP_088976031.1 | -
Phosphatidylserine decarboxylase (n-C18:0) | H+ + Phosphatidylserine (dioctadecanoyl, n-C18:0) -> CO2 + Phosphatidylethanolamine (dioctadecanoyl, n-C18:0) | cytosol | 4.1.1.65 | WP_088976030.1 | -
Acyl-(acyl carrier protein):phosphate acyltransferase (C18:1) | H+ + Cis-octadec-11-enoyl-[acyl-carrier protein] (n-C18:1) + Phosphate -> Acyl carrier protein + Octadecanoyl-phosphate (n-C18:1) | cytosol | - | WP_088977865.1 | -
Acyl-phosphate:glycerol-3-phosphate acyltransferase (C18:1) | Glycerol 3-phosphate + Octadecanoyl-phosphate (n-C18:1) -> 1-octadec-11-enoyl-sn-glycerol 3-phosphate + H+ + Phosphate | cytosol | - | - | -
1-octadec-7-enoyl-sn-glycerol 3-phosphate O-acyltransferase (n-C18:1) | 1-octadec-11-enoyl-sn-glycerol 3-phosphate + Cis-octadec-11-enoyl-[acyl-carrier protein] (n-C18:1) -> Acyl carrier protein + 1,2-dioctadec-11-enoyl-sn-glycerol 3-phosphate | cytosol | 2.3.1.51 | WP_088975866.1 or WP_088979405.1 | -
CDP-diacylglycerol synthetase (n-C18:1) | CTP + H+ + 1,2-dioctadec-11-enoyl-sn-glycerol 3-phosphate -> CDP-1,2-dioctadec-11-enoylglycerol + Diphosphate | cytosol | 2.7.7.41 | WP_088979605.1 | -
Phosphatidylserine syntase (n-C18:1) | CDP-1,2-dioctadec-11-enoylglycerol + L-Serine -> CMP + H+ + Phosphatidylserine (dioctadec-11-enoyl, n-C18:1) | cytosol | 2.7.8.8 | WP_088976031.1 | -
Phosphatidylserine decarboxylase (n-C18:1) | H+ + Phosphatidylserine (dioctadec-11-enoyl, n-C18:1) -> CO2 + Phosphatidylethanolamine (dioctadec-11-enoyl, n-C18:1) | cytosol | 4.1.1.65 | WP_088976030.1 | -
Diacylglycerol kinase (n-C12:0) | 1,2-Diacyl-sn-glycerol (didodecanoyl, n-C12:0) + ATP -> ADP + H+ + 1,2-didodecanoyl-sn-glycerol 3-phosphate | cytosol | - | WP_088978158.1 | -
Diacylglycerol kinase (n-C14:0) | 1,2-Diacyl-sn-glycerol (ditetradecanoyl, n-C14:0) + ATP -> ADP + H+ + 1,2-ditetradecanoyl-sn-glycerol 3-phosphate | cytosol | - | WP_088978158.1 | -
Diacylglycerol kinase (n-C14:1) | 1,2-Diacyl-sn-glycerol (ditetradec-7-enoyl, n-C14:1) + ATP -> ADP + H+ + 1,2-ditetradec-7-enoyl-sn-glycerol 3-phosphate | cytosol | - | WP_088978158.1 | -
Diacylglycerol kinase (n-C16:0) | 1,2-Diacyl-sn-glycerol (dihexadecanoyl, n-C16:0) + ATP -> ADP + H+ + 1,2-dihexadecanoyl-sn-glycerol 3-phosphate | cytosol | 2.7.1.107 | WP_088978158.1 | -
Diacylglycerol kinase (n-C16:1) | 1,2-Diacyl-sn-glycerol (dihexadec-9-enoyl, n-C16:1) + ATP -> ADP + H+ + 1,2-dihexadec-9-enoyl-sn-glycerol 3-phosphate | cytosol | - | WP_088978158.1 | -
Diacylglycerol kinase (n-C18:0) | 1,2-Diacyl-sn-glycerol (dioctadecanoyl, n-C18:0) + ATP -> ADP + H+ + 1,2-dioctadecanoyl-sn-glycerol 3-phosphate | cytosol | - | WP_088978158.1 | -
Diacylglycerol kinase (n-C18:1) | 1,2-Diacyl-sn-glycerol (dioctadec-11-enoyl, n-C18:1) + ATP -> ADP + H+ + 1,2-dioctadec-11-enoyl-sn-glycerol 3-phosphate | cytosol | - | WP_088978158.1 | -
Glycerophosphodiester phosphodiesterase (Glycerophosphoserine) | Glycerophosphoserine + H2O -> Glycerol 3-phosphate + H+ + L-Serine | cytosol | 3.1.4.46 | WP_088974337.1 | -
Glycerol-3-phosphate acyltransferase (C16:0) | Glycerol 3-phosphate + Palmitoyl-ACP (n-C16:0ACP) -> 1-hexadecanoyl-sn-glycerol 3-phosphate + Acyl carrier protein | cytosol | 2.3.1.15 | - | -
Glycerol-3-phosphate dehydrogenase (NAD) | Glycerol 3-phosphate + NAD+ <-> Dihydroxyacetone phosphate + H+ + NADH | cytosol | 1.1.1.94 | WP_088977846.1 or WP_088979034.1 | -
Glycerophosphodiester phosphodiesterase (Glycerophosphoglycerol) | Glycerophosphoglycerol + H2O -> Glycerol + Glycerol 3-phosphate + H+ | cytosol | 3.1.4.46 | WP_088974337.1 | -
Lysophospholipase L2 (2-acylglycerophosphoethanolamine, n-C16:1) | 2-Acyl-sn-glycero-3-phosphoethanolamine (n-C16:1) + H2O -> Sn-Glycero-3-phosphoethanolamine + H+ + Hexadecenoate (n-C16:1) | cytosol | - | - | -
Glycerophosphodiester phosphodiesterase (Glycerophosphoethanolamine) | Sn-Glycero-3-phosphoethanolamine + H2O -> Ethanolamine + Glycerol 3-phosphate + H+ | cytosol | 3.1.4.46 | WP_088974202.1 or WP_088974337.1 or WP_088976202.1 or WP_088976624.1 | -
2-acyl-glycerophospho-ethanolamine acyltransferase (n-C16:1) | 2-Acyl-sn-glycero-3-phosphoethanolamine (n-C16:1) + ATP + Hexadecenoate (n-C16:1) -> AMP + Phosphatidylethanolamine (dihexadec-9enoyl, n-C16:1) + Diphosphate | cytosol | - | WP_088978038.1 or WP_088979306.1 | -
2-acyl-glycerophospho-glycerol acyltransferase (n-C16:1) | 2-Acyl-sn-glycero-3-phosphoglycerol (n-C16:1) + ATP + Hexadecenoate (n-C16:1) -> AMP + Phosphatidylglycerol (dihexadec-9-enoyl, n-C16:1) + Diphosphate | cytosol | - | WP_088978038.1 or WP_088979306.1 | -
Phosphatidate phosphatase (periplasmic, n-C12:0) | H2O + 1,2-didodecanoyl-sn-glycerol 3-phosphate -> 1,2-Diacyl-sn-glycerol (didodecanoyl, n-C12:0) + Phosphate | periplasm | - | - | -
Phosphatidate phosphatase (periplasmic, n-C14:0) | H2O + 1,2-ditetradecanoyl-sn-glycerol 3-phosphate -> 1,2-Diacyl-sn-glycerol (ditetradecanoyl, n-C14:0) + Phosphate | periplasm | - | - | -
Phosphatidate phosphatase (periplasmic, n-C14:1) | H2O + 1,2-ditetradec-7-enoyl-sn-glycerol 3-phosphate -> 1,2-Diacyl-sn-glycerol (ditetradec-7-enoyl, n-C14:1) + Phosphate | periplasm | - | - | -
Phosphatidate phosphatase (periplasmic, n-C16:0) | H2O + 1,2-dihexadecanoyl-sn-glycerol 3-phosphate -> 1,2-Diacyl-sn-glycerol (dihexadecanoyl, n-C16:0) + Phosphate | periplasm | 3.1.3.4 | - | -
Phosphatidate phosphatase (periplasmic, n-C16:1) | H2O + 1,2-dihexadec-9-enoyl-sn-glycerol 3-phosphate -> 1,2-Diacyl-sn-glycerol (dihexadec-9-enoyl, n-C16:1) + Phosphate | periplasm | - | - | -
Phosphatidate phosphatase (periplasmic, n-C18:0) | H2O + 1,2-dioctadecanoyl-sn-glycerol 3-phosphate -> 1,2-Diacyl-sn-glycerol (dioctadecanoyl, n-C18:0) + Phosphate | periplasm | - | - | -
Phosphatidate phosphatase (periplasmic, n-C18:1) | H2O + 1,2-dioctadec-11-enoyl-sn-glycerol 3-phosphate -> 1,2-Diacyl-sn-glycerol (dioctadec-11-enoyl, n-C18:1) + Phosphate | periplasm | - | - | -
Phosphatidylglycerol phosphate phosphatase (periplasm, n-C16:0) | H2O + Phosphatidylglycerophosphate (dihexadecanoyl, n-C16:0) -> Phosphatidylglycerol (dihexadecanoyl, n-C16:0) + Phosphate | periplasm | 3.1.3.27 | - | -
Phospholipase A1 (phosphatidylglycerol, n-C16:0) (periplasm) | H2O + Phosphatidylglycerol (dihexadecanoyl, n-C16:0) -> 2-Acyl-sn-glycero-3-phosphoglycerol (n-C16:0) + H+ + Hexadecanoate (n-C16:0) | periplasm | - | - | -
Phospholipase A2 (phosphatidylglycerol, n-C16:0) (periplasm) | H2O + Phosphatidylglycerol (dihexadecanoyl, n-C16:0) -> 1-Acyl-sn-glycero-3-phosphoglycerol (n-C16:0) + H+ + Hexadecanoate (n-C16:0) | periplasm | - | - | -
Lysophospholipase L1 (2-acylglycerophosphoglycerol, n-C16:0) (periplasm) | 1-Acyl-sn-glycero-3-phosphoglycerol (n-C16:0) + H2O -> Glycerophosphoglycerol + H+ + Hexadecanoate (n-C16:0) | periplasm | - | - | -
Phospholipase A1 (phosphatidylethanolamine, n-C14:1) (periplasm) | H2O + Phosphatidylethanolamine (ditetradec-7-enoyl, n-C14:1) -> 2-Acyl-sn-glycero-3-phosphoethanolamine (n-C14:1) + H+ + Tetradecenoate (n-C14:1) | periplasm | - | - | -
Phospholipase A1 (phosphatidylethanolamine, n-C16:1) (periplasm) | H2O + Phosphatidylethanolamine (dihexadec-9enoyl, n-C16:1) -> 2-Acyl-sn-glycero-3-phosphoethanolamine (n-C16:1) + H+ + Hexadecenoate (n-C16:1) | periplasm | - | - | -
Phospholipase A1 (phosphatidylglycerol, n-C12:0) (periplasm) | H2O + Phosphatidylglycerol (didodecanoyl, n-C12:0) -> 2-Acyl-sn-glycero-3-phosphoglycerol (n-C12:0) + Dodecanoate (n-C12:0) + H+ | periplasm | - | - | -
Phospholipase A1 (phosphatidylglycerol, n-C14:0) (periplasm) | H2O + Phosphatidylglycerol (ditetradecanoyl, n-C14:0) -> 2-Acyl-sn-glycero-3-phosphoglycerol (n-C14:0) + H+ + Tetradecanoate (n-C14:0) | periplasm | - | - | -
Phospholipase A1 (phosphatidylglycerol, n-C14:1) (periplasm) | H2O + Phosphatidylglycerol (ditetradec-7-enoyl, n-C14:1) -> 2-Acyl-sn-glycero-3-phosphoglycerol (n-C14:1) + H+ + Tetradecenoate (n-C14:1) | periplasm | - | - | -
Phospholipase A1 (phosphatidylglycerol, n-C16:1) (periplasm) | H2O + Phosphatidylglycerol (dihexadec-9-enoyl, n-C16:1) -> 2-Acyl-sn-glycero-3-phosphoglycerol (n-C16:1) + H+ + Hexadecenoate (n-C16:1) | periplasm | - | - | -
Phospholipase A1 (phosphatidylglycerol, n-C18:0) (periplasm) | H2O + Phosphatidylglycerol (dioctadecanoyl, n-C18:0) -> 2-Acyl-sn-glycero-3-phosphoglycerol (n-C18:0) + H+ + Octadecanoate (n-C18:0) | periplasm | - | - | -
Phospholipase A1 (phosphatidylglycerol, n-C18:1) (periplasm) | H2O + Phosphatidylglycerol (dioctadec-11-enoyl, n-C18:1) -> 2-Acyl-sn-glycero-3-phosphoglycerol (n-C18:1) + H+ + Octadecenoate (n-C18:1) | periplasm | - | - | -
Phospholipase A2 (phosphatidate, n-C14:1) (periplasm) | H2O + 1,2-ditetradec-7-enoyl-sn-glycerol 3-phosphate -> 1-tetradec-7-enoyl-sn-glycerol 3-phosphate + H+ + Tetradecenoate (n-C14:1) | periplasm | 3.1.1.4 | - | -
Lysophospholipase L1 (2-acylglycerophosphotidate, n-C14:1) (periplasm) | 1-tetradec-7-enoyl-sn-glycerol 3-phosphate + H2O -> Glycerol 3-phosphate + H+ + Tetradecenoate (n-C14:1) | periplasm | 3.1.1.5 | - | -
Phospholipase A2 (phosphatidylethanolamine, n-C12:0) (periplasm) | H2O + Phosphatidylethanolamine (didodecanoyl, n-C12:0) -> 1-Acyl-sn-glycero-3-phosphoethanolamine (n-C12:0) + Dodecanoate (n-C12:0) + H+ | periplasm | - | - | -
Lysophospholipase L1 (2-acylglycerophosphoethanolamine, n-C12:0) (periplasm) | 1-Acyl-sn-glycero-3-phosphoethanolamine (n-C12:0) + H2O -> Dodecanoate (n-C12:0) + Sn-Glycero-3-phosphoethanolamine + H+ | periplasm | - | - | -
Phospholipase A2 (phosphatidylethanolamine, n-C14:0) (periplasm) | H2O + Phosphatidylethanolamine (ditetradecanoyl, n-C14:0) -> 1-Acyl-sn-glycero-3-phosphoethanolamine (n-C14:0) + H+ + Tetradecanoate (n-C14:0) | periplasm | - | - | -
Lysophospholipase L1 (2-acylglycerophosphoethanolamine, n-C14:0) (periplasm) | 1-Acyl-sn-glycero-3-phosphoethanolamine (n-C14:0) + H2O -> Sn-Glycero-3-phosphoethanolamine + H+ + Tetradecanoate (n-C14:0) | periplasm | - | - | -
Phospholipase A2 (phosphatidylethanolamine, n-C16:0) (periplasm) | H2O + Phosphatidylethanolamine (dihexadecanoyl, n-C16:0) -> 1-Acyl-sn-glycero-3-phosphoethanolamine (n-C16:0) + H+ + Hexadecanoate (n-C16:0) | periplasm | - | - | -
Lysophospholipase L1 (2-acylglycerophosphoethanolamine, n-C16:0) (periplasm) | 1-Acyl-sn-glycero-3-phosphoethanolamine (n-C16:0) + H2O -> Sn-Glycero-3-phosphoethanolamine + H+ + Hexadecanoate (n-C16:0) | periplasm | - | - | -
Phospholipase A2 (phosphatidylethanolamine, n-C18:0) (periplasm) | H2O + Phosphatidylethanolamine (dioctadecanoyl, n-C18:0) -> 1-Acyl-sn-glycero-3-phosphoethanolamine (n-C18:0) + H+ + Octadecanoate (n-C18:0) | periplasm | - | - | -
Lysophospholipase L1 (2-acylglycerophosphoethanolamine, n-C18:0) (periplasm) | 1-Acyl-sn-glycero-3-phosphoethanolamine (n-C18:0) + H2O -> Sn-Glycero-3-phosphoethanolamine + H+ + Octadecanoate (n-C18:0) | periplasm | - | - | -
Phospholipase A2 (phosphatidylethanolamine, n-C18:1) (periplasm) | H2O + Phosphatidylethanolamine (dioctadec-11-enoyl, n-C18:1) -> 1-Acyl-sn-glycero-3-phosphoethanolamine (n-C18:1) + H+ + Octadecenoate (n-C18:1) | periplasm | - | - | -
Lysophospholipase L1 (2-acylglycerophosphoethanolamine, n-C18:1) (periplasm) | 1-Acyl-sn-glycero-3-phosphoethanolamine (n-C18:1) + H2O -> Sn-Glycero-3-phosphoethanolamine + H+ + Octadecenoate (n-C18:1) | periplasm | - | - | -

Genes: WP_088978038.1, WP_088979306.1, WP_088977865.1, WP_088975866.1, WP_088975312.1, WP_088979405.1, WP_088978158.1, WP_088979605.1, WP_088977909.1, WP_088977846.1, WP_088979034.1, WP_088974202.1, WP_088974337.1, WP_088976202.1, WP_088976624.1, WP_088974243.1, WP_088977988.1, WP_088976030.1, WP_088976031.1